IMP biosynthesis via de novo pathway in Thermacetogenium phaeum DSM 12270

Class: Purine metabolism. Proteins placed by automatic annotation (unreviewed entries).

Sub-pathway: IMP from 5-formamido-1-(5-phospho-D-ribosyl)imidazole-4-carboxamide
Step 1 of 1: IMP cyclohydrolase (EC 3.5.4.10); phosphoribosylaminoimidazolecarboxamide formyltransferase (EC 2.1.2.3). Genes: purH (Tph_c08500, K4LGH5)
  IMP + H2O = 5-formamido-1-(5-phospho-D-ribosyl)imidazole-4-carboxamide [RHEA:18445]
  (6R)-10-formyltetrahydrofolate + 5-amino-1-(5-phospho-beta-D-ribosyl)imidazole-4-carboxamide = 5-formamido-1-(5-phospho-D-ribosyl)imidazole-4-carboxamide + (6S)-5,6,7,8-tetrahydrofolate [RHEA:22192]

Sub-pathway: N(1)-(5-phospho-D-ribosyl)glycinamide from 5-phospho-alpha-D-ribose 1-diphosphate
Step 1 of 2: amidophosphoribosyltransferase (EC 2.4.2.14). Genes: purF (Tph_c08470, K4LG65)
  5-phospho-beta-D-ribosylamine + L-glutamate + diphosphate = 5-phospho-alpha-D-ribose 1-diphosphate + L-glutamine + H2O [RHEA:14905]
Step 2 of 2: phosphoribosylamine--glycine ligase (EC 6.3.4.13). Genes: purD (Tph_c08510, K4LDK0)
  5-phospho-beta-D-ribosylamine + glycine + ATP = N(1)-(5-phospho-beta-D-ribosyl)glycinamide + ADP + phosphate + H(+) [RHEA:17453]

Sub-pathway: N(2)-formyl-N(1)-(5-phospho-D-ribosyl)glycinamide from N(1)-(5-phospho-D-ribosyl)glycinamide (10-formyl THF route)
Step 1 of 1: phosphoribosylglycinamide formyltransferase 1 (EC 2.1.2.2). Genes: purN (Tph_c08490, K4LSM8)
  N(1)-(5-phospho-beta-D-ribosyl)glycinamide + (6R)-10-formyltetrahydrofolate = N(2)-formyl-N(1)-(5-phospho-beta-D-ribosyl)glycinamide + (6S)-5,6,7,8-tetrahydrofolate + H(+) [RHEA:15053]

Sub-pathway: 5-amino-1-(5-phospho-D-ribosyl)imidazole from N(2)-formyl-N(1)-(5-phospho-D-ribosyl)glycinamide
Step 1 of 2: phosphoribosylformylglycinamidine synthase (EC 6.3.5.3). Genes: purL (Tph_c08460, K4LDJ6), purS (Tph_c08440, K4LSM2)
  N(2)-formyl-N(1)-(5-phospho-beta-D-ribosyl)glycinamide + L-glutamine + ATP + H2O = 2-formamido-N(1)-(5-O-phospho-beta-D-ribosyl)acetamidine + L-glutamate + ADP + phosphate + H(+) [RHEA:17129]
Step 1 of 2: phosphoribosylformylglycinamidine synthase (EC 6.3.5.3); glutaminase (EC 3.5.1.2). Genes: purQ (Tph_c08450, K4LGH2)
  N(2)-formyl-N(1)-(5-phospho-beta-D-ribosyl)glycinamide + L-glutamine + ATP + H2O = 2-formamido-N(1)-(5-O-phospho-beta-D-ribosyl)acetamidine + L-glutamate + ADP + phosphate + H(+) [RHEA:17129]
  L-glutamine + H2O = L-glutamate + NH4(+) [RHEA:15889]
Step 2 of 2: phosphoribosylformylglycinamidine cyclo-ligase (EC 6.3.3.1). Genes: purM (Tph_c08480, K4LDZ1)
  2-formamido-N(1)-(5-O-phospho-beta-D-ribosyl)acetamidine + ATP = 5-amino-1-(5-phospho-beta-D-ribosyl)imidazole + ADP + phosphate + H(+) [RHEA:23032]

Sub-pathway: 5-amino-1-(5-phospho-D-ribosyl)imidazole-4-carboxylate from 5-amino-1-(5-phospho-D-ribosyl)imidazole (N5-CAIR route)
Step 2 of 2: 5-(carboxyamino)imidazole ribonucleotide mutase (EC 5.4.99.18). Genes: purE (Tph_c08420, K4LG59)
  5-carboxyamino-1-(5-phospho-D-ribosyl)imidazole + H(+) = 5-amino-1-(5-phospho-D-ribosyl)imidazole-4-carboxylate [RHEA:13193]

Sub-pathway: 5-amino-1-(5-phospho-D-ribosyl)imidazole-4-carboxamide from 5-amino-1-(5-phospho-D-ribosyl)imidazole-4-carboxylate
Step 1 of 2: phosphoribosylaminoimidazolesuccinocarboxamide synthase (EC 6.3.2.6). Genes: purC (Tph_c07130, K4LG43)
  5-amino-1-(5-phospho-D-ribosyl)imidazole-4-carboxylate + L-aspartate + ATP = (2S)-2-[5-amino-1-(5-phospho-beta-D-ribosyl)imidazole-4-carboxamido]succinate + ADP + phosphate + 2 H(+) [RHEA:22628]
Step 1 of 2: phosphoribosylaminoimidazolesuccinocarboxamide synthase (EC 6.3.2.6); adenylosuccinate lyase (EC 4.3.2.2). Genes: purB (Tph_c08430, K4LDY6)
  5-amino-1-(5-phospho-D-ribosyl)imidazole-4-carboxylate + L-aspartate + ATP = (2S)-2-[5-amino-1-(5-phospho-beta-D-ribosyl)imidazole-4-carboxamido]succinate + ADP + phosphate + 2 H(+) [RHEA:22628]
  (2S)-2-[5-amino-1-(5-phospho-beta-D-ribosyl)imidazole-4-carboxamido]succinate = 5-amino-1-(5-phospho-beta-D-ribosyl)imidazole-4-carboxamide + fumarate [RHEA:23920]
  N(6)-(1,2-dicarboxyethyl)-AMP = fumarate + AMP [RHEA:16853]
